AGORA2 Staphylococcus succinus subsp succinus DSM 14617, a genome-scale metabolic model of Staphylococcus succinus subsp succinus DSM 14617: subsystems with one or two reactions

Polycyclic aromatic hydrocarbon degradation
- 1-Hydroxy-2-naphthoate + 2 H+ + NADH + O2 → 1,2-Naphthalenediol + CO2 + H2O + NAD+ in the cytosol. Salicylate hydroxylase (EC 1.14.13.1), encoded by AA913_RS00555.
- H+ + NADH + O2 + Salicylic acid, o-Hydroxybenzoic acid → Catechol + CO2 + H2O + NAD+ in the cytosol. salicylate,NADH:oxygen oxidoreductase (1-hydroxylating, decarboxylating) (EC 1.14.13.1), encoded by AA913_RS00555.

Benzoate degradation
- 2-Hydroxymuconate ⇌ 4-Oxalocrotonate in the cytosol. 4-oxalocrotonate tautomerase (EC 5.3.2.6), encoded by AA913_RS03790.
- 5-Oxo-4,5-dihydrofuran-2-acetate + H2O → 3-Oxoadipate + H+ in the cytosol. 3-oxoadipate enol-lactone hydrolase (EC 3.1.1.24), encoded by AA913_RS07560.

Aminobenzoate degradation
- 4-nitrophenyl phosphate(2-) + H2O → H+ + phosphate + 4-Hydroxynitrobenzene, p-Nitrophenol in the cytosol. 4-Nitrophenyl phosphate phosphohydrolase (EC 3.1.3.1, 3.1.3.2, 3.1.3.41), encoded by AA913_RS00625 or AA913_RS07935.
- Benzamide + H2O → benzoate + Ammonium in the cytosol. Acylamide aminohydrolase (EC 3.5.1.4), encoded by AA913_RS13240.

Methane metabolism
- formaldehyde + D-ribulose 5-phosphate(2-) ⇌ D-arabino-6-Phospho-hex-3-ulose in the cytosol. D-arabino-3-Hexulose 6-phosphate formaldehyde-lyase (EC 4.1.2.43), encoded by AA913_RS02040 or AA913_RS12920 or AA913_RS11180.
- D-arabino-6-Phospho-hex-3-ulose ⇌ D-Fructose 6-phosphate in the cytosol. 6-phospho-3-hexuloisomerase (EC 5.3.1.27), encoded by AA913_RS11185 or AA913_RS02035 or AA913_RS02185 or AA913_RS12890 or AA913_RS12915.

tRNA Charging
- L-Glutamyl-tRNA(Glu) + H+ + NADPH → L-Glutamate 1-semialdehyde + NADP+ + tRNA (Glu) in the cytosol. glutamyl-tRNA reductase (EC 1.2.1.70), encoded by AA913_RS05505.
- ATP + L-glutamate + tRNA (Glu) → AMP + L-Glutamyl-tRNA(Glu) + Diphosphate in the cytosol. Glutamyl-tRNA synthetase (EC 6.1.1.17), encoded by AA913_RS10850.

Miscellaneous
- CO2 + H2O ⇌ H+ + Bicarbonate in the cytosol. Carboxylic Acid Dissociation (EC 4.2.1.1), no gene assigned.

Biosynthesis of siderophore group nonribosomal peptides
- H2O + Isochorismate → 2,3-Dihydro-2,3-dihydroxybenzoate + Pyruvate in the cytosol. isochorismatase (EC 3.3.2.1), encoded by AA913_RS02165 or AA913_RS01515.

Nitrogen metabolism
- NADH + 2 Nitric oxide + 2 O2 → H+ + NAD+ + 2 Nitrate in the cytosol. nitric oxide dioxygenase (EC 1.14.12.17), encoded by AA913_RS07045.
- NADPH + 2 Nitric oxide + 2 O2 → H+ + NADP+ + 2 Nitrate in the cytosol. nitric oxide dioxygenase (EC 1.14.12.17), encoded by AA913_RS07045.

Oxidative phosphorylation
- H2O + Diphosphate → H+ + 2 phosphate in the cytosol. Inorganic Diphosphatase (EC 3.6.1.1), encoded by AA913_RS10245.

Lipoate metabolism
- ATP + Lipoate ⇌ lipoyl-AMP(1-) + Diphosphate in the cytosol. RE1944 (EC 2.3.1.65), encoded by AA913_RS13070.

Others
- H2O + Peptide-L-methionine + Oxidized thioredoxin ⇌ Peptide-L-methionine (R)-S-oxide + Reduced thioredoxin in the cytosol. Peptide-methionine thioredoxin-disulfide S-oxidoreductase, encoded by AA913_RS09425.